(R)-pantothenate biosynthesis in Lentzea albida

Class: Cofactor biosynthesis. Proteins placed by automatic annotation (unreviewed entries).

Sub-pathway: (R)-pantoate from 3-methyl-2-oxobutanoate
Step 1 of 2: 3-methyl-2-oxobutanoate hydroxymethyltransferase (EC 2.1.2.11). Genes: panB (SAMN04488000_1011078, A0A1H9CWQ0)
  (6R)-5,10-methylene-5,6,7,8-tetrahydrofolate + 3-methyl-2-oxobutanoate + H2O = 2-dehydropantoate + (6S)-5,6,7,8-tetrahydrofolate [RHEA:11824]

Sub-pathway: beta-alanine from L-aspartate
Step 1 of 1: aspartate 1-decarboxylase (EC 4.1.1.11). Genes: panD (SAMN04488000_101349, A0A1H9B0H4)
  L-aspartate + H(+) = beta-alanine + CO2 [RHEA:19497]

Sub-pathway: (R)-pantothenate from (R)-pantoate and beta-alanine
Step 1 of 1: pantoate--beta-alanine ligase (AMP-forming) (EC 6.3.2.1). Genes: panC (SAMN04488000_101348, A0A1H9B039)
  (R)-pantoate + beta-alanine + ATP = (R)-pantothenate + AMP + diphosphate + H(+) [RHEA:10912]
